# beta-Lactam resistance - Bacillus vallismortis
KEGG pathway bvm01501
Organism: Bacillus vallismortis (Prokaryotes > Bacteria > Bacilli > Bacillus)
Genes are placed on KEGG's reference pathway by orthology. The organism may not use every step.
Class: Human Diseases > Drug resistance: antimicrobial

Interactions and regulation (reference wiring, genes placed by orthology)
* B9C48_05960 [bla2] inhibits beta-Lactam antibiotics.
* beta-Lactam antibiotics inhibits B9C48_10410 [mrcA], B9C48_05175 [pbp2A] and B9C48_16445 [abcA].
* beta-Lactam antibiotics indirectly activates B9C48_05745 [oppA] group (B9C48_05745 [oppA], B9C48_05750 [oppB], B9C48_05755 [oppC], B9C48_05760 [oppD], B9C48_05765 [oppF]).
* B9C48_05745 [oppA] group indirectly activates B9C48_01065 [nagZ].

Genes
* B9C48_01065: hypothetical protein [K01207; EC 3.2.1.52]
* B9C48_05745: ABC transporter substrate-binding protein [K15580]
* B9C48_05750: peptide ABC transporter permease [K15581]
* B9C48_05755: diguanylate cyclase [K15582]
* B9C48_05760: ABC transporter ATP-binding protein [K15583]
* B9C48_05765: ABC transporter ATP-binding protein [K10823]
* B9C48_06045: class
* B9C48_16445: multidrug ABC transporter permease [K18104; EC 7.6.2.2]
* B9C48_10410: peptidase [K05366; EC 2.4.99.28, 3.4.16.4]
* B9C48_05175: penicillin-binding protein [K12555; EC 2.4.99.28, 3.4.16.4]
* B9C48_05960: BCII family subclass B1 metallo-beta-lactamase [K17837; EC 3.5.2.6]
